Organism: Chenopodium quinoa
Source: MapMan bin assignment (PLAZA 5.0)

Genes assigned to this bin (4):
AUR62015876, LOC110701203, LOC110720894, LOC110736532

MapMan bin: RNA processing > organelle machinery > ribonuclease activities > endoribonuclease (CSP41)
Identifier: 16.11.1.5
Parent bin: RNA processing > organelle machinery > ribonuclease activities
